KBase model GCF_000742835.1: Glycine, serine and threonine metabolism
Organism: Candidatus Odyssella acanthamoebae
12 reactions and 8 genes.
The model file names no subsystems; reactions are grouped by the subsystem or pathway that their identifiers have in BiGG, VMH, KEGG or MetaCyc, so a group may be only a fragment of its pathway.

- ATP + L-Aspartate <=> ADP + 4-Phospho-L-aspartate in the cytosol. ATP:L-aspartate 4-phosphotransferase (EC 2.7.2.4), encoded by ID47_RS04420. KEGG R00480.
- NADPH + H+ + 4-Phospho-L-aspartate => NADP + Phosphate + L-Aspartate4-semialdehyde in the cytosol. L-Aspartate-4-semialdehyde:NADP+ oxidoreductase (phosphorylating) (EC 1.2.1.11), encoded by ID47_RS07595. KEGG R02291.
- NADH + H+ + L-Aspartate4-semialdehyde => NAD + L-Homoserine in the cytosol. L-Homoserine:NAD+ oxidoreductase (EC 1.1.1.3), no gene assigned. KEGG R01773.
- L-Threonine => NH3 + 2-Oxobutyrate in the cytosol. L-threonine ammonia-lyase (2-oxobutanoate-forming) (EC 4.3.1.19), encoded by ID47_RS02555. KEGG R00996.
- L-Threonine <=> Glycine + Acetaldehyde in the cytosol. L-threonine acetaldehyde-lyase (glycine-forming) (EC 4.1.2.5), encoded by ID47_RS07485. KEGG R00751.
- H2O + Glycine + 5-10-Methylenetetrahydrofolate <=> L-Serine + Tetrahydrofolate in the cytosol. 5,10-Methylenetetrahydrofolate:glycine hydroxymethyltransferase (EC 2.1.2.1), encoded by ID47_RS08830. KEGG R00945.
- L-Serine + Indoleglycerol phosphate => H2O + L-Tryptophan + Glyceraldehyde3-phosphate in the cytosol. L-serine hydro-lyase [adding 1-C-(indol-3-yl)glycerol 3-phosphate; L-tryptophan and glyceraldehyde-3-phosphate-forming] (EC 4.2.1.20), no gene assigned. KEGG R02722.
- H2O + O2 + Glycine => NH3 + H2O2 + Glyoxalate in the cytosol. glycine:oxygen oxidoreductase (deaminating) (EC 1.4.3.19, 1.4.3.2, 1.4.3.3), encoded by ID47_RS06570. KEGG R00366.
- Glycine + H+ + Succinyl-CoA => CoA + CO2 + 5-Aminolevulinate in the cytosol. Succinyl-CoA:glycine C-succinyl-transferase(decarboxylating) (EC 2.3.1.37), encoded by ID47_RS08875. KEGG R00830.
- 2-Oxoglutarate + phosphoserine <=> L-Glutamate + 3-Phosphonooxypyruvate in the cytosol. 3-Phosphoserine:2-oxoglutarate aminotransferase (EC 2.6.1.52), encoded by ID47_RS08445. KEGG R04173.
- H2O + phosphoserine => Phosphate + L-Serine in the cytosol. O-phospho-L-serine phosphohydrolase (EC 3.1.3.3), no gene assigned. KEGG R00582.
- NAD + 3-Phosphoglycerate => NADH + H+ + 3-Phosphonooxypyruvate in the cytosol. 3-Phospho-D-glycerate:NAD+ 2-oxidoreductase (EC 1.1.1.95), no gene assigned. KEGG R01513.